Two-component system - Aurantivibrio plasticivorans 4NK60-0013
KEGG pathway aplv02020
Organism: Aurantivibrio plasticivorans 4NK60-0013 (Prokaryotes > Bacteria > other Gammaproteobacteria > Cellvibrionales)
Genes are placed on KEGG's reference pathway by orthology. The organism may not use every step.
Only part of this genome's gene assignments is listed here.
Class: Environmental Information Processing > Signal transduction

Two-component signal transduction systems enable bacteria to sense, respond, and adapt to changes in their environment or in their intracellular state. Each two-component system consists of a sensor protein-histidine kinase (HK) and a response regulator (RR). In the prototypical two-component pathway, the sensor HK phosphorylates its own conserved His residue in response to a signal(s) in the environment. Subsequently, the phosphoryl group of HK is transferred onto a specific Asp residue on the RR. The activated RR can then effect changes in cellular physiology, often by regulating gene expression. Two-component pathways thus often enable cells to sense and respond to stimuli by inducing changes in transcription.

## Genes
- ccoO (NBRC116180_12810): cytochrome c oxidase cbb3-type subunit II [K00405]
- crp (NBRC116180_09460): CRP/FNR family transcriptional regulator, cyclic AMP receptor protein [K10914]
